# Cell cycle organisation > mitosis and meiosis

Organism: Secale cereale
Source: MapMan bin assignment (PLAZA 5.0)

Cell cycle organisation > mitosis and meiosis > chromatin condensation (13):
GWHGASIY000714 GWHGASIY004093 GWHGASIY006725 GWHGASIY007968 GWHGASIY010806 GWHGASIY010807 GWHGASIY016924 GWHGASIY018907 GWHGASIY020683 GWHGASIY023045 GWHGASIY029534 GWHGASIY029599 GWHGASIY043122

Cell cycle organisation > mitosis and meiosis > chromosome segregation (32):
- GWHGASIY030913
- GWHGASIY026704
- GWHGASIY041225
- GWHGASIY015186
- GWHGASIY009340
- GWHGASIY029563
- GWHGASIY009041
- GWHGASIY015234
- GWHGASIY028445
- GWHGASIY003289
- GWHGASIY004092
- GWHGASIY001267
- GWHGASIY009060
- GWHGASIY030915
- GWHGASIY008022
- GWHGASIY029562
- GWHGASIY032176
- GWHGASIY043633
- GWHGASIY035893
- GWHGASIY035478
- GWHGASIY014896
- GWHGASIY002993
- GWHGASIY008497
- GWHGASIY036166
- GWHGASIY035904
- GWHGASIY008496
- GWHGASIY003990
- GWHGASIY033845
- GWHGASIY031097
- GWHGASIY031095
- GWHGASIY003989
- GWHGASIY029883

Cell cycle organisation > mitosis and meiosis > metaphase to anaphase transition (29):
GWHGASIY025842 GWHGASIY003092 GWHGASIY009230 GWHGASIY038841 GWHGASIY001184 GWHGASIY032788 GWHGASIY014784 GWHGASIY030841 GWHGASIY006028 GWHGASIY032519 GWHGASIY032880 GWHGASIY009409 GWHGASIY010655 GWHGASIY040403 GWHGASIY042721 GWHGASIY030013 GWHGASIY005294 GWHGASIY029484 GWHGASIY040657 GWHGASIY006702 GWHGASIY003196 GWHGASIY021408 GWHGASIY026915 GWHGASIY001075 GWHGASIY035449
GWHGASIY033695 GWHGASIY030838 GWHGASIY038301 GWHGASIY025943

Cell cycle organisation > mitosis and meiosis > sister chromatid separation (41):
- GWHGASIY027273
- GWHGASIY033423
- GWHGASIY016980
- GWHGASIY011910
- GWHGASIY031602
- GWHGASIY009375
- GWHGASIY008417
- GWHGASIY005495
- GWHGASIY002740
- GWHGASIY011908
- GWHGASIY008013
- GWHGASIY002855
- GWHGASIY008016
- GWHGASIY026426
- GWHGASIY009568
- GWHGASIY019694
- GWHGASIY032152
- GWHGASIY038166
- GWHGASIY031340
- GWHGASIY038451
- GWHGASIY016463
- GWHGASIY016828
- GWHGASIY022361
- GWHGASIY028330
- GWHGASIY018325
- GWHGASIY025439
- GWHGASIY003926
- GWHGASIY009592
- GWHGASIY009395
- GWHGASIY007526
- GWHGASIY008492
- GWHGASIY001988
- GWHGASIY016886
- GWHGASIY042225
- GWHGASIY041322
- GWHGASIY005372
- GWHGASIY009597
- GWHGASIY039184
- GWHGASIY020572
- GWHGASIY002027
- GWHGASIY015356

Cell cycle organisation > mitosis and meiosis > meiotic recombination (101):
GWHGASIY025545 GWHGASIY008494 GWHGASIY027069 GWHGASIY017635 GWHGASIY008622 GWHGASIY040507 GWHGASIY019534 GWHGASIY023645 GWHGASIY019930 GWHGASIY009977 GWHGASIY025107 GWHGASIY042076 GWHGASIY037613 GWHGASIY017964 GWHGASIY014002 GWHGASIY032246 GWHGASIY018896 GWHGASIY014005 GWHGASIY028401 GWHGASIY024921 GWHGASIY043051 GWHGASIY024152 GWHGASIY033858 GWHGASIY020460 GWHGASIY014713
GWHGASIY030195 GWHGASIY008877 GWHGASIY007370 GWHGASIY026093 GWHGASIY007805 GWHGASIY040764 GWHGASIY009420 GWHGASIY009330 GWHGASIY013463 GWHGASIY009070 GWHGASIY042703 GWHGASIY039127 GWHGASIY008890 GWHGASIY037156 GWHGASIY031930 GWHGASIY032383 GWHGASIY014001 GWHGASIY018354 GWHGASIY008668 GWHGASIY013600 GWHGASIY014652 GWHGASIY025766 GWHGASIY036094 GWHGASIY017652 GWHGASIY013834
GWHGASIY025580 GWHGASIY009338 GWHGASIY028077 GWHGASIY027853 GWHGASIY018751 GWHGASIY031099 GWHGASIY011646 GWHGASIY017163 GWHGASIY019175 GWHGASIY043887 GWHGASIY037328 GWHGASIY016687 GWHGASIY014796 GWHGASIY007804 GWHGASIY011571 GWHGASIY038900 GWHGASIY008934 GWHGASIY043718 GWHGASIY042626 GWHGASIY042197 GWHGASIY036609 GWHGASIY031866 GWHGASIY006551 GWHGASIY039218 GWHGASIY027909
GWHGASIY025581 GWHGASIY039459 GWHGASIY011492 GWHGASIY001354 GWHGASIY037807 GWHGASIY006077 GWHGASIY008936 GWHGASIY018165 GWHGASIY020889 GWHGASIY011494 GWHGASIY024784 GWHGASIY007390 GWHGASIY020284 GWHGASIY043356 GWHGASIY014873 GWHGASIY004124 GWHGASIY006115 GWHGASIY043097 GWHGASIY037609 GWHGASIY027537 GWHGASIY007387 GWHGASIY039666 GWHGASIY009068 GWHGASIY017019 GWHGASIY023558
GWHGASIY000879

Identifier: 13.3
Parent bin: Cell cycle organisation
Child terms with annotated genes: Cell cycle organisation > mitosis and meiosis > chromatin condensation (13); Cell cycle organisation > mitosis and meiosis > chromosome segregation (32); Cell cycle organisation > mitosis and meiosis > metaphase to anaphase transition (29); Cell cycle organisation > mitosis and meiosis > sister chromatid separation (41); Cell cycle organisation > mitosis and meiosis > meiotic recombination (101)
